Organism: Zea mays

Ligands in cell-cell communication lists:
- LOC103634742: listed by PlantPhoneDB; from orthologs

Receptor: B4F8X5